Organism: Paralysiella testudinis. Proteins placed by automatic annotation (unreviewed entries).

Sub-pathway: glutathione from L-cysteine and L-glutamate
Step 2 of 2: glutathione synthase (EC 6.3.2.3). Genes: gshB (JQU52_07900, A0A892ZCM5)
  gamma-L-glutamyl-L-cysteine + glycine + ATP = glutathione + ADP + phosphate + H(+) [RHEA:13557]

Pathway: glutathione biosynthesis (sulfur metabolism) in Paralysiella testudinis.
